Cholesterol metabolism in Circaetus pectoralis

Class: Steroid metabolism. Proteins placed by automatic annotation (unreviewed entries).

Member: galactosylceramidase (EC 3.2.1.46); glucosylceramidase (EC 3.2.1.45). Genes: Gba_1 (CIRPEC_R09446, A0A7L4AEZ8)
  a beta-D-galactosyl-(1<->1')-N-acylsphing-4-enine + H2O = D-galactose + an N-acylsphing-4-enine [RHEA:14297]
  a beta-D-glucosyl-(1<->1')-N-acylsphing-4-enine + cholesterol = cholesteryl 3-beta-D-glucoside + an N-acylsphing-4-enine [RHEA:58264]
  a beta-D-galactosyl-(1<->1')-N-acylsphing-4-enine + cholesterol = cholesteryl 3-beta-D-galactoside + an N-acylsphing-4-enine [RHEA:70235]
  a beta-D-glucosyl-(1<->1')-N-acylsphing-4-enine + H2O = an N-acylsphing-4-enine + D-glucose [RHEA:13269]
  cholesteryl 3-beta-D-glucoside + H2O = cholesterol + D-glucose [RHEA:11956]
  beta-D-glucosyl-N-(9Z-octadecenoyl)-sphing-4E-enine + cholesterol = N-(9Z-octadecenoyl)-sphing-4-enine + cholesteryl 3-beta-D-glucoside [RHEA:58324]
  1-(beta-D-galactosyl)-N-dodecanoylsphing-4-enine + cholesterol = cholesteryl 3-beta-D-galactoside + N-dodecanoylsphing-4-enine [RHEA:70255]
  a beta-D-xylosyl-(1<->1')-N-acylsphing-4-enine + cholesterol = cholesteryl 3-beta-D-xyloside + an N-acylsphing-4-enine [RHEA:70239]
  beta-D-glucosyl-N-octanoylsphing-4E-enine + cholesterol = N-octanoylsphing-4-enine + cholesteryl 3-beta-D-glucoside [RHEA:70303]
  beta-D-glucosyl-(1<->1')-N-(15Z-tetracosenoyl)-sphing-4-enine + cholesterol = N-(15Z-tetracosenoyl)-sphing-4-enine + cholesteryl 3-beta-D-glucoside [RHEA:70315]
  beta-D-glucosyl-(1<->1)-N-octadecanoylsphing-4-enine + cholesterol = cholesteryl 3-beta-D-glucoside + N-octadecanoylsphing-4-enine [RHEA:70311]
  beta-D-glucosyl-N-dodecanoylsphing-4-enine + cholesterol = N-dodecanoylsphing-4-enine + cholesteryl 3-beta-D-glucoside [RHEA:70307]
  beta-D-xylosyl-(1<->1')-N-(9Z-octadecenoyl)-sphing-4-enine + cholesterol = cholesteryl 3-beta-D-xyloside + N-(9Z-octadecenoyl)-sphing-4-enine [RHEA:70251]
Member: adrenodoxin-NADP(+) reductase (EC 1.18.1.6). Genes: Fdxr (CIRPEC_R12131, A0A7L3ZQC2)
  2 reduced [adrenodoxin] + NADP(+) + H(+) = 2 oxidized [adrenodoxin] + NADPH [RHEA:42312]
Member: glucosylceramidase (EC 3.2.1.45); galactosylceramidase (EC 3.2.1.46). Genes: Gba_0 (CIRPEC_R09442, A0A7L4ADE3)
  a beta-D-glucosyl-(1<->1')-N-acylsphing-4-enine + cholesterol = cholesteryl 3-beta-D-glucoside + an N-acylsphing-4-enine [RHEA:58264]
  a beta-D-glucosyl-(1<->1')-N-acylsphing-4-enine + H2O = an N-acylsphing-4-enine + D-glucose [RHEA:13269]
  1-(beta-D-galactosyl)-N-dodecanoylsphing-4-enine + cholesterol = cholesteryl 3-beta-D-galactoside + N-dodecanoylsphing-4-enine [RHEA:70255]
  beta-D-glucosyl-N-(9Z-octadecenoyl)-sphing-4E-enine + cholesterol = N-(9Z-octadecenoyl)-sphing-4-enine + cholesteryl 3-beta-D-glucoside [RHEA:58324]
  a beta-D-galactosyl-(1<->1')-N-acylsphing-4-enine + H2O = D-galactose + an N-acylsphing-4-enine [RHEA:14297]
  cholesteryl 3-beta-D-glucoside + H2O = cholesterol + D-glucose [RHEA:11956]
  a beta-D-galactosyl-(1<->1')-N-acylsphing-4-enine + cholesterol = cholesteryl 3-beta-D-galactoside + an N-acylsphing-4-enine [RHEA:70235]
  beta-D-glucosyl-N-octanoylsphing-4E-enine + cholesterol = N-octanoylsphing-4-enine + cholesteryl 3-beta-D-glucoside [RHEA:70303]
  beta-D-glucosyl-(1<->1')-N-(15Z-tetracosenoyl)-sphing-4-enine + cholesterol = N-(15Z-tetracosenoyl)-sphing-4-enine + cholesteryl 3-beta-D-glucoside [RHEA:70315]
  beta-D-glucosyl-N-dodecanoylsphing-4-enine + cholesterol = N-dodecanoylsphing-4-enine + cholesteryl 3-beta-D-glucoside [RHEA:70307]
  a beta-D-xylosyl-(1<->1')-N-acylsphing-4-enine + cholesterol = cholesteryl 3-beta-D-xyloside + an N-acylsphing-4-enine [RHEA:70239]
  beta-D-glucosyl-(1<->1)-N-octadecanoylsphing-4-enine + cholesterol = cholesteryl 3-beta-D-glucoside + N-octadecanoylsphing-4-enine [RHEA:70311]
  beta-D-xylosyl-(1<->1')-N-(9Z-octadecenoyl)-sphing-4-enine + cholesterol = cholesteryl 3-beta-D-xyloside + N-(9Z-octadecenoyl)-sphing-4-enine [RHEA:70251]
Member: galactosylceramidase (EC 3.2.1.46); glucosylceramidase (EC 3.2.1.45). Genes: Gba_2 (CIRPEC_R09447, A0A7L4AG75)
  a beta-D-galactosyl-(1<->1')-N-acylsphing-4-enine + cholesterol = cholesteryl 3-beta-D-galactoside + an N-acylsphing-4-enine [RHEA:70235]
  a beta-D-galactosyl-(1<->1')-N-acylsphing-4-enine + H2O = D-galactose + an N-acylsphing-4-enine [RHEA:14297]
  1-(beta-D-galactosyl)-N-dodecanoylsphing-4-enine + cholesterol = cholesteryl 3-beta-D-galactoside + N-dodecanoylsphing-4-enine [RHEA:70255]
  beta-D-glucosyl-N-(9Z-octadecenoyl)-sphing-4E-enine + cholesterol = N-(9Z-octadecenoyl)-sphing-4-enine + cholesteryl 3-beta-D-glucoside [RHEA:58324]
  a beta-D-glucosyl-(1<->1')-N-acylsphing-4-enine + cholesterol = cholesteryl 3-beta-D-glucoside + an N-acylsphing-4-enine [RHEA:58264]
  a beta-D-glucosyl-(1<->1')-N-acylsphing-4-enine + H2O = an N-acylsphing-4-enine + D-glucose [RHEA:13269]
  cholesteryl 3-beta-D-glucoside + H2O = cholesterol + D-glucose [RHEA:11956]
  a beta-D-xylosyl-(1<->1')-N-acylsphing-4-enine + cholesterol = cholesteryl 3-beta-D-xyloside + an N-acylsphing-4-enine [RHEA:70239]
  beta-D-xylosyl-(1<->1')-N-(9Z-octadecenoyl)-sphing-4-enine + cholesterol = cholesteryl 3-beta-D-xyloside + N-(9Z-octadecenoyl)-sphing-4-enine [RHEA:70251]
  beta-D-glucosyl-(1<->1)-N-octadecanoylsphing-4-enine + cholesterol = cholesteryl 3-beta-D-glucoside + N-octadecanoylsphing-4-enine [RHEA:70311]
  beta-D-glucosyl-N-dodecanoylsphing-4-enine + cholesterol = N-dodecanoylsphing-4-enine + cholesteryl 3-beta-D-glucoside [RHEA:70307]
  beta-D-glucosyl-N-octanoylsphing-4E-enine + cholesterol = N-octanoylsphing-4-enine + cholesteryl 3-beta-D-glucoside [RHEA:70303]
  beta-D-glucosyl-(1<->1')-N-(15Z-tetracosenoyl)-sphing-4-enine + cholesterol = N-(15Z-tetracosenoyl)-sphing-4-enine + cholesteryl 3-beta-D-glucoside [RHEA:70315]
Member: galactosylceramidase (EC 3.2.1.46); glucosylceramidase (EC 3.2.1.45). Genes: Gba_3 (CIRPEC_R09449, A0A7L4AGU7)
  1-(beta-D-galactosyl)-N-dodecanoylsphing-4-enine + cholesterol = cholesteryl 3-beta-D-galactoside + N-dodecanoylsphing-4-enine [RHEA:70255]
  cholesteryl 3-beta-D-glucoside + H2O = cholesterol + D-glucose [RHEA:11956]
  a beta-D-galactosyl-(1<->1')-N-acylsphing-4-enine + H2O = D-galactose + an N-acylsphing-4-enine [RHEA:14297]
  a beta-D-glucosyl-(1<->1')-N-acylsphing-4-enine + H2O = an N-acylsphing-4-enine + D-glucose [RHEA:13269]
  a beta-D-glucosyl-(1<->1')-N-acylsphing-4-enine + cholesterol = cholesteryl 3-beta-D-glucoside + an N-acylsphing-4-enine [RHEA:58264]
  beta-D-glucosyl-N-(9Z-octadecenoyl)-sphing-4E-enine + cholesterol = N-(9Z-octadecenoyl)-sphing-4-enine + cholesteryl 3-beta-D-glucoside [RHEA:58324]
  a beta-D-galactosyl-(1<->1')-N-acylsphing-4-enine + cholesterol = cholesteryl 3-beta-D-galactoside + an N-acylsphing-4-enine [RHEA:70235]
  beta-D-xylosyl-(1<->1')-N-(9Z-octadecenoyl)-sphing-4-enine + cholesterol = cholesteryl 3-beta-D-xyloside + N-(9Z-octadecenoyl)-sphing-4-enine [RHEA:70251]
  beta-D-glucosyl-N-dodecanoylsphing-4-enine + cholesterol = N-dodecanoylsphing-4-enine + cholesteryl 3-beta-D-glucoside [RHEA:70307]
  a beta-D-xylosyl-(1<->1')-N-acylsphing-4-enine + cholesterol = cholesteryl 3-beta-D-xyloside + an N-acylsphing-4-enine [RHEA:70239]
  beta-D-glucosyl-(1<->1)-N-octadecanoylsphing-4-enine + cholesterol = cholesteryl 3-beta-D-glucoside + N-octadecanoylsphing-4-enine [RHEA:70311]
  beta-D-glucosyl-N-octanoylsphing-4E-enine + cholesterol = N-octanoylsphing-4-enine + cholesteryl 3-beta-D-glucoside [RHEA:70303]
  beta-D-glucosyl-(1<->1')-N-(15Z-tetracosenoyl)-sphing-4-enine + cholesterol = N-(15Z-tetracosenoyl)-sphing-4-enine + cholesteryl 3-beta-D-glucoside [RHEA:70315]
Other members. Genes: Star_0 (CIRPEC_R02073, A0A7L3ZT87), Star_1 (CIRPEC_R10837, A0A7L4A2D6)
